Pathway: DNA replication - Leuconostoc koreense
KEGG pathway lkn03030
Organism: Leuconostoc koreense (Prokaryotes > Bacteria > Bacilli > Leuconostoc)
Derived from the reference map by orthology, which does not show that the pathway is active here.
Only part of this genome's gene assignments is listed here.
Class: Genetic Information Processing > Replication and repair

Genes:
* ligA (FGL74_07345): DNA ligase (NAD+) [K01972; EC 6.5.1.2]
* dnaB (FGL74_04225): replicative DNA helicase [K02314; EC 5.6.2.3]
* dnaG (FGL74_01255): DNA primase [K02316; EC 2.7.7.101]
* polA (FGL74_08090): DNA polymerase I [K02335; EC 2.7.7.7]
* dnaN (FGL74_04635): DNA polymerase III subunit beta [K02338; EC 2.7.7.7]
* holA (FGL74_02755): DNA polymerase III subunit delta [K02340; EC 2.7.7.7]
* FGL74_02395: 3'-5' exonuclease [K02342; EC 2.7.7.7]
* dnaX (FGL74_05840): DNA polymerase III subunit gamma/tau [K02343; EC 2.7.7.7]
